OB06G11850 targets (part 1 of 2)
Oryza brachyantha, PlantRegMap

Method: promoter scan with the factor's binding motif, no further support

Genes with the motif in their promoter (4342):
OB0041G10020, OB07G21290, OB09G21980, OB10G26080, OB06G35510, TOP6A, OB01G31920, OB01G51450, OB03G26640, OB06G11510, OB06G29440, OB03G36350, OB01G51120, OB03G28480, OB07G20620, OB06G10140, OB01G43380, OB08G26860, OB01G33730, OB07G29430, OB06G35820, OB03G35790, OB06G24960, OB08G22410, OB03G31860,
OB10G26280, OB07G32540, OB02G38260, OB09G18150, OB02G11640, OB12G24770, OB03G18520, OB08G11530, OB07G32460, OB08G19610, OB10G20930, OB09G18330, OB12G16450, OB04G26800, OB09G16710, OB07G26870, OB02G34860, OB03G24760, OB04G13090, OB08G20500, OB07G32810, OB10G26010, OB06G34320, OB09G12440, OB09G24080,
OB09G19180, OB05G27040, OB05G28220, OB12G17420, OB01G17300, OB0088G10030, EPlOBRG00000000352, OB09G14980, OB10G12310, OB07G17140, OB06G18950, OB01G27460, OB01G14150, OB04G10490, OB09G10330, OB01G49820, OB03G11000, OB01G30000, OB07G21540, OB11G20830, OB08G25510, OB01G49800, OB03G35600, OB05G35550, OB07G19810,
OB06G31390, OB09G10360, OB08G16990, OB06G26120, OB08G22560, OB08G28900, OB03G32880, OB12G12220, OB03G14630, OB08G30460, OB01G52990, OB03G45060, EPlOBRG00000001960, OB04G20960, OB03G22220, OB11G17160, OB11G24310, PSD2, OB02G24260, OB01G40760, OB03G35400, OB03G28740, OB05G26930, OB02G27230, OB03G17900,
OB09G16870, OB07G20490, OB07G22520, OB07G16630, OB04G22650, OB08G23460, OB07G25740, OB01G13470, OB11G22070, EPlOBRG00000000951, OB03G30530, OB11G26000, OB10G23490, OB07G13240, OB06G30030, OB08G10320, OB01G48410, OB01G18050, OB08G28640, OB03G12930, OB03G17910, OB12G14870, OB03G39980, OB01G29230, OB02G40940,
EPlOBRG00000000331, OB12G11040, OB11G28000, OB02G41580, OB11G14440, OB05G23430, OB03G18710, OB06G13760, OB04G31920, OB09G23090, OB05G14500, OB01G26950, OB05G12470, OB07G14540, OB07G31250, OB05G22790, OB01G11560, OB01G48300, OB06G10120, EPlOBRG00000001488, OB01G32040, OB12G14850, OB08G15410, OB12G15690, OB01G51480,
OB02G12870, OB03G35610, OB07G19910, OB03G37890, OB12G15500, OB08G18150, OB04G13100, OB08G20210, OB06G35990, OB05G25160, EPlOBRG00000000405, OB05G35670, OB10G10610, OB01G38090, OB03G26570, OB04G19260, OB07G32630, EPlOBRG00000000418, OB06G28920, EPlOBRG00000002094, OB03G16950, OB08G21320, OB08G30720, OB06G33620, OB01G50410,
OB12G26220, OB02G27060, OB02G25220, OB10G26450, OB05G25720, OB01G28730, OB01G46460, OB02G26490, OB04G37840, OB04G26410, OB01G26830, OB10G14720, OB01G41890, OB11G16790, OB12G25060, OB06G13730, OB01G42730, OB01G32280, EPlOBRG00000000135, OB08G21970, OB01G28210, OB01G51310, OB06G32270, OB06G26250, OB01G51410,
OB08G30800, OB09G24470, EPlOBRG00000000381, OB10G26840, OB01G15690, OB08G26610, OB08G13900, OB09G25290, OB02G17470, OB04G31440, OB04G23890, OB08G30550, OB01G47140, OB07G19010, OB04G32310, OB09G10160, OB04G20860, OB02G44750, OB0037G10040, OB03G48830, OB03G41530, OB02G28040, OB03G19800, EPlOBRG00000001632, OB09G16880,
OB10G11190, OB05G22460, OB02G30630, OB07G16030, OB05G12160, OB0046G10060, OB07G15650, OB01G30380, OB02G26780, OB02G37330, OB09G16340, OB01G32030, EPlOBRG00000001877, OB01G19690, OB12G26560, OB01G25900, OB04G20490, OB03G26390, OB01G30100, OB02G10640, OB05G13060, OB11G18220, OB05G18430, OB09G21960, OB02G12660,
OB03G29490, OB12G22420, OB06G19910, OB01G24350, OB12G24510, OB03G10920, OB01G49960, OB05G23320, OB05G33960, OB05G28150, EPlOBRG00000001906, EPlOBRG00000001768, OB12G19130, OB01G33240, OB07G28370, OB11G16570, OB03G45340, OB11G13000, EPlOBRG00000000851, OB10G17670, OB01G12920, OB02G42360, OB02G32060, OB07G18570, OB10G21900,
OB02G22300, EPlOBRG00000000152, OB06G25510, OB03G29430, OB10G26350, OB09G24510, OB01G50740, OB03G41520, OB04G10750, OB07G18530, EPlOBRG00000000268, OB03G37320, OB12G24620, EPlOBRG00000000227, OB11G13900, OB01G36000, OB0095G10010, OB01G22600, OB12G24960, EPlOBRG00000002050, OB06G33660, OB02G10310, OB04G34680, OB04G15560, OB03G28160,
OB03G48290, OB02G37470, OB04G22610, OB05G35050, OB02G30290, OB02G21130, OB01G48850, OB06G26600, OB07G22410, OB11G26210, OB02G42630, OB01G23900, OB01G48670, OB01G36180, OB07G28190, OB03G42150, OB01G26270, OB05G21690, OB03G36190, OB11G13050, OB07G10430, OB04G25160, OB03G43610, OB01G37230, OB03G10970,
OB05G10530, OB01G53060, OB05G18800, OB04G16320, OB10G10810, OB05G12640, OB12G13420, OB07G10110, OB08G17800, OB10G14570, OB09G23010, OB02G15210, OB06G10460, OB02G22980, OB03G21030, OB08G10730, OB01G49600, OB05G30580, OB01G47870, OB05G13610, OB01G40010, EPlOBRG00000001813, OB02G33230, OB07G23310, OB02G23250,
OB02G26100, OB03G46790, OB10G26020, OB02G23710, OB0235G10040, OB08G10690, OB03G27430, OB02G22380, OB07G31110, OB04G30710, OB09G26510, OB03G48620, OB01G36610, EPlOBRG00000000945, OB02G22700, OB06G29420, OB01G48290, EPlOBRG00000000451, EPlOBRG00000001588, OB10G15280, OB08G17890, OB04G29990, OB09G22790, OB03G48470, OB06G35310,
OB07G10210, OB09G15520, OB04G14180, OB06G20040, OB09G17840, OB11G21380, OB10G17700, OB01G54160, OB04G30470, OB02G37180, OB12G19350, OB05G26700, OB09G10740, OB07G27480, OB03G36950, OB12G12790, OB03G12710, OB02G41790, OB04G21460, OB03G28630, OB04G18320, OB08G10280, OB01G46190, OB04G12610, OB01G38020,
OB05G12220, OB11G23680, EPlOBRG00000000756, OB08G30350, OB06G11850, OB10G19270, OB11G18540, OB04G37850, OB06G10430, OB05G17400, OB03G17660, OB12G10870, OB04G18840, OB03G38220, OB01G20600, OB02G44310, OB07G29900, OB03G30210, OB03G36880, OB11G14200, OB05G30850, OB02G17600, OB10G21610, OB10G20680, OB02G21860,
OB03G29440, OB01G16070, OB02G14580, OB11G18920, OB04G17480, OB03G10190, OB10G13870, OB03G41620, OB01G52140, OB01G14770, OB03G21000, OB03G41010, OB03G34670, OB11G13380, OB02G21980, OB0103G10010, OB01G10780, OB05G20770, OB01G40840, EPlOBRG00000000341, OB05G24440, OB10G21630, OB08G27340, OB04G30350, OB02G38710,
OB10G17440, OB05G18080, OB02G41390, OB11G27940, OB03G10770, OB05G22750, OB05G11250, OB01G32520, OB01G13700, OB01G37040, OB10G21850, OB08G23050, EPlOBRG00000000296, OB09G26830, OB0071G10060, EPlOBRG00000002100, OB06G33150, OB02G43860, OB03G40850, OB11G23570, OB03G34590, OB03G36300, OB06G30650, OB04G10160, OB02G29560,
OB09G23990, OB01G24050, OB02G27580, OB12G16070, OB02G19940, OB07G20270, OB01G27390, OB09G12930, OB08G13930, OB04G21880, OB12G22880, OB03G43890, OB02G16300, OB0067G10050, OB05G14410, OB04G30000, OB07G11050, OB02G14270, OB11G10180, OB07G15410, OB07G28740, OB06G10560, OB11G19360, OB03G15670, OB06G12490,
OB04G21630, OB06G34900, OB07G10540, OB03G18450, OB05G31990, OB09G25950, OB02G28430, OB08G13910, OB01G43010, OB01G40650, OB04G33860, OB09G15600, OB12G10260, OB04G20090, EPlOBRG00000002027, OB12G22800, OB04G37030, OB07G29850, OB06G19330, OB04G21330, OB03G44080, OB09G18380, OB05G14880, OB02G45410, OB12G26480,
OB01G10380, OB07G31280, EPlOBRG00000000117, OB05G35500, OB06G19140, OB06G25760, OB03G15360, OB08G20810, OB07G13230, OB02G15970, OB03G35810, OB02G14330, OB05G26900, OB04G14650, OB08G30900, OB01G27570, OB03G36470, OB07G33030, OB08G13580, OB01G39280, OB02G29480, OB11G22150, EPlOBRG00000002049, OB09G19440, OB01G16040,
OB10G18070, OB09G22420, OB10G17420, OB07G20910, OB04G30660, OB02G42930, OB09G15560, OB01G50490, OB03G34070, OB06G10150, OB04G30430, OB01G28020, OB01G51380, OB11G16350, OB07G25060, OB07G12760, OB12G21890, OB05G19410, OB04G30380, OB08G15090, OB0049G10060, OB02G44560, OB06G12510, OB04G18340, OB08G15440,
OB04G17160, OB07G22770, OB03G26830, OB02G45110, OB11G19780, OB02G24760, OB07G12860, OB01G41210, OB09G12950, OB11G18290, OB03G33790, OB11G26710, OB01G30840, OB12G27080, EPlOBRG00000001684, OB10G16010, EPlOBRG00000000912, OB01G11520, OB08G29990, OB08G11360, OB03G38490, OB08G28230, OB10G15710, OB11G23710, OB02G37290,
OB09G22350, OB10G11120, OB08G16270, OB12G15170, OB11G10220, OB04G22620, EPlOBRG00000000066, OB02G27770, OB02G35320, OB10G25730, OB11G10600, OB01G37670, OB03G12270, OB01G12320, OB05G33010, OB07G20870, OB07G32180, OB01G45090, OB06G27000, OB0171G10020, OB12G21870, OB03G21750, OB02G23380, OB01G14800, OB11G17610,
OB03G12520, OB03G19420, OB11G11900, OB10G15250, OB02G15560, OB01G50780, OB03G33160, OB02G10620, OB11G12490, OB02G12300, OB01G32050, OB02G31830, OB10G16870, OB06G28750, OB03G13880, OB07G28650, OB06G32690, OB02G12730, OB03G48440, OB12G11180, OB10G20210, OB01G30540, OB07G23620, OB12G25430, OB03G17320,
OB01G30320, OB04G33760, OB05G14440, OB11G27430, OB02G18210, OB10G26570, OB05G29810, OB04G22570, OB02G14200, OB03G37980, OB03G28020, OB08G30220, OB01G14780, OB05G28010, OB01G34950, OB03G17250, OB04G18120, OB12G25460, OB05G10680, OB10G24050, OB05G28610, OB09G18650, OB12G13830, OB01G13990, OB01G21980,
OB11G18170, OB03G39160, OB02G17020, OB12G19320, OB01G47090, OB07G11200, OB01G11290, OB06G10100, OB04G23770, OB08G14830, EPlOBRG00000001315, OB08G28760, OB02G26390, OB04G32130, OB0037G10080, OB07G29320, OB01G16880, EPlOBRG00000001782, OB03G18670, OB04G37490, OB03G18210, OB06G32410, OB11G13580, OB03G26090, OB01G10210,
OB07G10160, OB05G10490, OB01G18060, OB01G33740, OB06G31560, OB08G30590, OB08G27470, OB03G38330, OB12G26590, OB09G22630, OB11G23720, OB03G22890, OB05G12490, OB06G27980, OB11G16170, OB12G24440, OB01G51140, OB07G30320, EPlOBRG00000001832, OB05G19550, OB12G19180, OB02G25620, OB02G22930, OB02G33680, OB02G36890,
OB03G17240, OB07G20930, OB01G10640, OB07G28730, OB01G27230, OB08G21500, OB08G21410, OB07G19770, OB10G22950, OB02G27700, OB08G30510, OB10G22580, OB01G53850, OB06G22840, OB10G13180, OB03G38260, OB06G35200, OB04G36260, OB06G14530, OB01G21080, OB12G18530, OB07G12320, OB06G23340, OB02G19730, OB02G42940,
OB01G46730, EPlOBRG00000001346, OB02G40280, OB12G13460, OB07G12710, OB12G17060, OB04G17920, OB03G14410, OB09G22330, OB09G13910, OB08G10720, OB11G17540, OB05G22030, OB02G14230, EPlOBRG00000000363, OB01G30090, OB10G23870, OB03G14050, OB12G11360, OB05G34840, OB08G28860, OB05G24770, OB07G32210, OB09G11980, OB09G14250,
OB02G15150, OB09G24520, OB01G33190, OB06G23630, OB02G22450, OB05G30720, OB11G25370, EPlOBRG00000000406, OB08G22050, OB05G14590, OB06G25420, OB02G34420, OB01G11380, OB11G16830, OB11G18060, OB02G15390, OB09G21550, OB05G27760, OB08G13140, OB07G23090, OB03G33300, OB04G25580, OB03G48520, OB02G33710, OB06G11130,
OB03G21520, OB01G21860, OB05G10710, OB02G15030, OB03G30200, OB12G22090, OB04G21710, OB10G24900, OB03G28290, OB03G37790, OB10G15400, OB07G16480, OB09G24820, OB01G41590, OB07G14370, OB08G17420, OB07G15470, OB02G42640, OB11G26680, OB04G35540, OB06G34010, OB0073G10030, OB02G22610, OB11G12860, OB03G19140,
OB08G20020, OB02G44490, OB11G16120, OB12G19620, OB04G15350, OB05G20660, OB06G34690, OB03G38340, OB08G12400, OB0071G10090, OB01G21420, OB02G12570, OB04G12140, OB03G38290, OB06G19570, OB01G11260, OB02G19960, OB04G29770, OB09G27060, OB02G31530, OB09G20520, OB05G12980, OB08G23650, OB06G33640, OB08G20840,
OB02G27180, OB07G24880, OB06G20590, OB07G26730, OB09G23280, OB07G26290, OB03G18470, OB06G10210, OB05G30970, OB06G13970, OB08G13670, OB05G12760, OB06G18180, OB09G22200, OB11G12390, OB04G16360, OB02G40050, OB05G19850, OB02G38770, OB01G21000, OB10G10080, OB10G20230, OB07G31090, OB03G34700, OB05G10240,
OB01G17660, OB10G18570, OB02G42380, OB05G21990, OB09G12820, OB01G45050, OB01G22220, OB03G34900, OB01G26190, OB04G17910, OB06G14500, OB02G45220, OB02G18740, OB11G13980, OB06G15180, OB12G10210, OB04G17960, OB0064G10010, OB08G23230, OB02G22720, OB01G18030, OB05G24010, OB10G16200, OB02G14290, OB11G12440,
OB07G12330, OB04G34140, OB06G17670, OB01G47700, OB05G34860, OB03G35990, OB12G22640, OB10G23260, OB08G28940, OB04G34790, OB07G15790, OB01G51420, OB05G21300, OB06G31050, OB08G22110, OB01G22840, OB06G17720, OB02G42880, OB10G14520, OB02G20310, OB10G14230, OB07G17300, OB01G14030, OB06G18540, OB09G19280,
OB01G29200, OB01G40600, OB03G44880, OB07G22290, OB04G11910, OB12G22320, OB11G19580, OB11G10040, OB08G22310, OB06G25830, OB03G22620, OB11G11240, OB05G28830, OB03G15050, OB01G53090, OB03G14100, OB10G20000, OB08G23320, OB03G16190, OB07G12530, OB12G14150, OB05G34020, EPlOBRG00000000826, OB04G37880, OB08G20050,
OB03G10300, OB04G36970, OB01G27750, OB07G24650, OB10G15020, OB12G13520, OB02G33690, OB01G41140, OB05G16880, OB03G38240, OB05G21900, EPlOBRG00000001143, OB01G15230, OB02G36740, OB04G16990, OB09G16270, OB08G30180, OB03G22560, OB05G19800, EPlOBRG00000000026, OB06G19320, EPlOBRG00000001266, OB04G22140, OB04G31500, OB11G27090,
OB11G13810, EPlOBRG00000000424, OB06G28150, OB03G42490, OB08G19740, OB08G23530, OB08G28030, OB10G11250, OB07G26440, OB01G50880, OB04G21570, OB08G29550, OB07G20180, OB06G17640, EPlOBRG00000000390, OB10G10900, OB02G29370, OB02G10370, OB05G32180, OB03G46960, OB09G14160, EPlOBRG00000000981, OB01G52300, OB08G16630, OB08G21920,
OB01G32220, OB06G24490, OB08G15460, OB06G25100, OB03G23560, OB05G13820, OB03G43010, OB01G48910, OB08G19440, EPlOBRG00000000105, OB05G22260, OB02G18860, OB09G25420, OB12G10530, OB02G32740, OB09G27010, OB11G21820, OB01G39240, OB07G32860, OB11G21480, OB04G23800, OB09G15240, OB08G29300, OB04G37660, OB06G23510,
OB08G13090, OB02G17010, OB06G16250, OB01G51610, OB04G37830, OB11G14880, OB02G28700, OB05G21080, OB05G20280, OB09G22000, OB04G23620, OB01G19270, OB06G29080, OB08G30310, OB02G25140, OB03G12690, OB12G26940, OB12G19610, OB0151G10020, OB03G48780, OB02G26500, OB0037G10260, OB05G22700, OB0258G10010, OB01G38850,
OB12G14410, OB05G24630, OB12G20200, OB01G25870, OB02G15590, OB03G18360, EPlOBRG00000001743, OB06G14750, OB06G29470, OB04G17550, OB05G33490, OB05G16730, OB09G11650, OB01G32130, OB03G38320, OB08G15840, OB09G15400, OB11G13150, OB04G25880, OB05G29580, OB11G22610, OB05G26560, OB12G15150, OB07G10480, OB01G18460,
OB01G53960, OB07G17450, OB11G22590, OB02G10080, OB09G20500, OB07G19620, OB0116G10010, OB01G37690, OB12G11010, OB10G25250, OB02G17160, OB02G12370, OB04G31890, OB11G21900, OB0055G10030, OB09G25570, OB01G24250, OB02G26050, OB04G25870, OB04G23590, OB0263G10010, EPlOBRG00000001876, OB02G44530, OB10G17000, OB04G10390,
OB04G11970, OB05G10020, OB05G27210, OB03G10180, OB12G26130, OB08G22910, OB09G12900, OB03G18600, OB09G20440, OB03G25230, OB07G13280, OB05G34950, OB09G17130, OB08G28660, OB09G25670, OB03G27910, OB12G20010, OB03G45840, OB02G22730, OB04G19190, OB03G27590, OB01G15760, OB07G20120, OB03G13740, OB02G43130,
OB09G26820, OB01G53430, OB02G10880, OB11G10730, OB08G10630, OB06G17680, OB03G25890, OB06G26040, OB09G23120, OB03G26200, EPlOBRG00000000983, OB03G13530, OB05G14030, OB02G18780, OB01G24090, OB01G25140, OB12G11680, OB02G45060, OB08G11580, OB04G37360, OB07G20230, OB03G37350, OB04G18820, OB11G12830, OB03G34840,
OB04G15270, OB03G36710, OB04G28760, OB01G22530, OB08G18860, OB07G14130, OB08G27650, OB03G28360, OB06G20800, OB04G20950, OB10G24640, OB11G27670, OB01G19890, OB05G17190, OB02G28080, OB09G20180, OB11G28170, OB02G33280, OB04G25650, OB04G37480, OB11G10540, OB08G10300, OB06G20740, OB03G18850, OB07G11400,
OB08G10880, OB11G22090, OB06G10160, OB02G23450, OB04G20920, OB03G48680, OB09G17030, OB01G16560, OB08G25330, OB04G34390, OB08G30130, OB04G37570, OB02G12440, OB05G30810, EPlOBRG00000000466, OB06G18840, OB08G23820, OB03G22070, OB10G26780, OB03G35580, OB01G49330, OB10G12360, OB02G30340, OB09G22520, EPlOBRG00000001709,
OB06G28960, OB01G44490, OB06G14160, OB08G20800, OB11G27360, OB06G30260, OB01G49610, OB03G15310, OB05G27050, OB09G10350, OB05G11840, OB09G20000, OB02G38570, OB01G30730, OB05G34480, OB08G12000, OB01G27320, OB07G21650, OB07G32800, OB10G15600, OB10G20170, OB0044G10160, OB01G34110, OB07G20110, OB02G39190,
OB06G13570, EPlOBRG00000000810, OB03G26370, OB12G26820, EPlOBRG00000002072, OB03G40780, OB0180G10020, OB10G18500, OB01G13620, OB11G22060, OB02G27600, OB03G20970, OB07G11020, OB0074G10030, OB03G35250, OB03G30710, OB01G52280, OB03G39440, OB06G31680, OB08G15380, OB12G10050, OB08G26280, OB08G28450, OB08G20480, OB08G16290,
OB04G36490, OB01G10250, OB07G24760, OB04G13060, OB02G42520, OB06G24050, OB03G35230, OB09G23910, OB01G22540, OB07G13370, OB03G24870, OB03G20160, OB05G30080, OB03G28210, OB01G50810, OB08G24980, OB03G43280, OB12G22860, EPlOBRG00000000416, OB08G19650, OB03G22710, OB06G12280, OB12G10310, OB05G26840, OB03G25090,
OB01G46060, OB03G27890, OB05G35710, OB05G14390, OB07G14180, OB12G17570, OB01G44500, OB11G19920, OB08G20700, OB12G24540, OB05G22690, OB04G14240, OB03G20470, OB07G30880, OB01G19080, OB12G25330, OB02G11070, OB05G12310, OB09G13820, OB09G11220, OB03G48430, OB10G25300, OB09G14150, OB08G10780, OB03G31830,
OB01G29210, OB02G10940, OB09G14040, OB09G10790, OB05G14520, OB06G22230, OB12G14760, OB03G47900, OB01G20030, OB01G32070, OB07G15850, OB06G10600, OB04G16770, OB01G17280, OB01G39550, OB03G32080, OB01G25470, OB11G27820, OB04G13550, OB05G19090, OB08G29410, OB09G17910, OB03G44550, OB02G34580, OB07G28080,
OB01G53080, OB01G32710, OB12G25800, OB08G28630, OB12G15380, OB09G10960, OB11G23060, OB12G17290, OB01G43120, OB10G13450, OB03G10720, OB10G15310, OB08G10820, OB03G26800, OB06G29070, OB02G38610, OB12G18280, OB01G19530, OB03G17510, OB03G44700, EPlOBRG00000000519, OB11G26470, EPlOBRG00000001662, OB07G10700, EPlOBRG00000000557,
OB05G23600, OB11G10930, EPlOBRG00000001970, OB08G18810, OB12G19400, OB04G11820, OB06G29760, OB10G19480, OB09G13320, OB08G22420, OB05G16720, OB02G24420, OB05G13650, OB10G15750, OB10G21350, OB12G16820, OB10G15080, OB02G41190, OB02G44160, OB01G50800, OB05G22420, OB01G24230, OB07G28450, OB06G16730, OB01G51010,
OB02G41010, OB03G32090, OB09G11570, OB01G16470, OB08G19010, OB08G18600, OB01G17240, OB03G45460, OB01G11570, OB0098G10010, OB05G28630, OB02G11040, B12, OB04G18380, OB01G28200, OB04G17660, OB03G12400, OB03G19920, OB03G11420, OB07G14350, OB08G28950, OB03G34930, OB03G45550, OB02G14210, OB01G19820,
OB05G14540, OB09G14020, OB02G24080, OB03G42320, OB05G26050, OB01G29600, OB01G32700, OB03G42000, OB07G27960, OB01G51700, OB02G32780, OB04G15260, OB10G18950, OB04G28480, OB05G20390, OB01G45520, OB05G15430, EPlOBRG00000001003, OB0072G10030, OB04G30850, OB01G42910, OB04G14550, OB02G19650, OB11G18690, OB01G30330,
OB05G15260, EPlOBRG00000000125, OB04G22760, OB04G11040, OB10G26590, OB01G20290, OB11G18240, OB01G52560, OB02G11720, OB02G25580, OB01G20960, OB06G19780, OB04G17180, OB06G34160, OB08G12060, OB10G12080, OB04G35710, OB01G34840, OB07G11260, OB04G28970, OB03G13790, OB06G10250, OB03G38470, OB07G20920, OB01G54120,
OB05G22340, OB12G20320, EPlOBRG00000001506, OB03G23860, OB10G24010, OB03G46160, OB11G27640, OB03G37650, OB06G24660, OB02G27660, OB02G11260, OB03G26050, OB03G40610, OB06G23760, OB12G23790, OB01G41960, OB10G22330, OB03G35340, OB07G27090, OB0123G10040, OB03G28220, OB07G28980, OB05G24260, OB05G15590, OB09G10910,
OB11G17710, OB04G32260, OB04G31980, OB02G25950, OB08G15150, OB05G20140, OB02G15570, OB02G41320, OB08G29500, OB07G26920, OB04G20470, OB04G27230, OB03G46380, OB05G23780, OB04G13360, OB08G21690, OB03G27080, OB11G28210, OB04G15840, OB03G10860, OB08G26850, OB04G12460, OB10G22240, OB08G17270, OB01G36820,
OB03G20990, OB05G23030, OB03G48000, OB01G21430, OB12G11270, OB09G27180, OB10G11650, OB07G11780, OB05G28520, OB11G20850, OB03G25490, OB01G45490, OB09G11450, OB01G16490, OB07G21710, OB06G14190, OB12G11980, OB06G12610, OB04G10210, OB03G10240, OB02G18220, OB03G44440, OB02G40090, OB01G27080, OB03G24400,
OB12G17210, OB02G21880, OB07G19680, OB06G18370, OB0043G10080, OB01G23460, OB08G17160, OB04G35730, OB08G26800, OB07G24940, EPlOBRG00000000462, OB07G17010, OB08G16950, OB05G19990, OB03G22060, OB01G10860, OB05G19810, OB04G22790, OB07G24350, OB08G20150, OB03G15780, EPlOBRG00000001135, OB10G19280, OB06G19630, OB04G26900,
OB08G15850, OB01G18430, OB02G17280, OB05G32470, OB01G11780, OB12G14740, OB03G30290, OB08G14700, OB10G26620, OB03G44650, OB10G18750, OB04G34200, OB10G23290, OB02G38360, OB01G43140, OB08G26520, OB06G32110, OB02G32140, OB05G35320, OB03G15330, OB08G25860, OB11G25960, OB09G13620, EPlOBRG00000000077, OB03G34190,
OB06G33870, OB03G28660, OB06G33040, OB12G17190, OB02G33460, OB10G26920, OB08G14570, OB07G16680, OB03G47100, OB01G18600, OB08G20230, OB01G42800, OB05G18120, OB07G24750, OB10G20690, OB10G24700, OB02G11910, OB01G19780, OB10G19750, OB03G42200, OB10G21860, EPlOBRG00000000337, OB07G18860, OB06G14150, OB01G27380,
OB01G13250, OB01G45310, OB07G31990, OB01G39220, OB10G17480, OB02G20950, OB10G16660, OB03G42240, OB02G25810, OB03G32330, OB05G15490, OB02G24550, OB11G15230, OB01G27190, OB07G15890, OB12G10230, OB09G11800, OB01G35820, OB01G52730, OB08G27810, OB07G31970, OB03G31970, OB07G21140, OB07G21730, EPlOBRG00000000714,
OB01G19900, OB01G32460, OB03G38480, OB04G30630, OB02G44710, OB01G11900, OB07G23880, OB04G32870, OB04G18930, OB09G24640, OB06G14250, OB08G24240, OB02G13000, OB07G13260, OB08G18530, OB07G31340, OB04G37610, EPlOBRG00000000411, OB04G31350, OB03G44360, OB03G18570, OB12G16050, OB02G24240, OB06G13850, EPlOBRG00000000580,
OB09G23870, OB04G28940, OB03G28980, OB02G17660, OB10G21450, OB01G15820, OB01G15130, OB07G32960, OB02G10130, OB03G23520, OB08G28050, OB01G20350, OB06G31940, OB02G15060, OB12G24070, OB12G25280, OB09G13520, OB08G18320, OB12G15060, OB09G10860, OB05G27970, OB01G53680, OB01G22550, OB02G29050, OB08G23720,
OB03G28010, OB01G53860, OB03G10220, OB09G19550, OB03G45440, OB12G14360, OB03G44630, OB0180G10040, OB03G36930, OB05G34290, OB03G46890, OB01G42930, OB12G10660, OB05G22810, OB07G28300, OB07G14240, OB02G16480, OB10G17350, OB12G10540, OB08G26750, OB01G38480, OB10G16050, OB05G18460, OB09G24760, OB04G21180,
OB02G29570, OB0068G10040, OB02G15270, OB05G34190, OB03G46560, OB04G15300, OB09G14710, OB05G15830, OB01G20620, OB06G31610, OB09G19050, OB06G28720, OB05G32050, EPlOBRG00000001711, OB08G20160, OB10G22110, OB02G39140, OB02G15200, OB09G18890, OB09G16400, OB09G11380, OB11G16940, OB02G30560, OB07G12400, OB03G41750,
OB07G31790, OB04G20660, OB05G22120, OB04G18550, OB06G18980, OB07G27160, OB06G10740, OB06G32990, OB01G24320, OB06G24370, OB12G26450, OB02G12080, OB12G13490, OB0053G10070, OB07G24560, OB12G10040, OB05G14980, OB02G38070, OB02G36040, OB11G22830, OB01G30790, OB03G35080, OB07G26700, OB01G19160, OB04G29430,
OB09G26290, OB11G24130, OB01G21760, OB01G16440, OB04G14910, OB03G13990, EPlOBRG00000001947, OB04G26470, OB05G25180, OB01G21640, OB03G25810, OB01G28190, OB04G21030, OB09G13290, OB06G19030, OB03G45090, OB02G18720, OB08G13270, OB01G30290, OB09G11360, OB12G11450, OB01G20610, OB01G47720, OB02G45000, OB10G20570,
OB03G29690, OB11G18210, OB01G52620, OB11G27490, OB08G18640, OB03G30700, OB01G18300, OB04G36250, OB04G19280, OB09G26110, OB12G24810, OB04G23990, OB02G38080, EPlOBRG00000001035, OB05G33970, OB07G32640, OB05G20060, OB06G27930, OB12G21270, OB05G13860, OB06G26170, OB06G21340, OB05G18720, OB02G37820, OB04G26580,
OB03G47480, OB05G22760, OB06G11500, OB07G24930, OB08G23440, OB03G26720, OB01G41200, OB01G35610, OB12G22900, OB06G22590, OB02G28130, OB07G28110, OB08G20110, OB02G19020, OB10G23760, OB05G10200, OB07G22400, OB09G13280, OB11G21870, OB08G21600, OB04G34380, OB01G15710, EPlOBRG00000001814, OB08G30580, EPlOBRG00000000461,
OB08G24270, OB03G30480, OB08G30910, OB10G13530, OB11G14720, OB01G45680, OB07G11500, OB01G11940, OB01G35730, OB12G16210, OB12G21010, OB01G49340, OB09G22640, OB05G18450, OB01G11790, OB09G19660, OB06G28430, OB09G15910, OB09G14990, OB05G34610, OB03G17620, OB04G34650, OB02G11220, OB01G48600, OB11G16200,
OB03G30460, OB08G26350, OB01G20850, OB01G23880, OB02G18410, OB01G27140, OB11G15450, OB08G23060, OB04G13650, OB11G25400, OB01G20680, OB06G25980, OB11G23900, OB04G37200, OB04G26070, OB11G22510, OB03G25420, OB09G22450, OB07G31460, OB08G17820, OB01G30190, OB06G17150, OB01G46590, OB08G22390, OB09G10070,
OB02G31090, OB06G11260, OB01G10280, OB07G19120, OB09G10010, OB02G45210, OB03G22300, OB03G10440, OB05G35440, OB08G10190, OB02G44230, OB04G32890, OB03G31230, OB12G26660, OB06G34230, OB02G41370, OB09G18240, OB12G24160, OB11G21730, OB08G21520, OB05G25380, OB05G22490, OB03G17580, OB05G35560, OB01G48010,
OB03G38570, OB12G24650, OB01G10720, OB05G22160, OB02G12810, OB07G15130, OB10G21540, OB04G26890, OB02G41990, OB10G10090, OB03G29090, OB01G31160, OB02G36870, EPlOBRG00000002118, OB02G36580, OB06G30410, EPlOBRG00000001751, OB07G15930, OB05G18270, OB05G31610, OB02G42770, OB01G45060, OB08G22710, OB09G15780, OB02G42350,
EPlOBRG00000001208, OB04G25210, OB07G25380, OB09G20950, OB10G21970, EPlOBRG00000002040, OB01G14480, OB07G17530, OB03G36210, OB02G28190, OB03G41240, OB06G20790, OB08G12430, OB07G10490, OB0039G10050, OB01G31730, OB01G19200, OB04G19700, OB11G10170, OB03G40930, EPlOBRG00000001861, OB07G28260, OB06G32370, OB0039G10080, OB11G26890,
OB05G17140, EPlOBRG00000000030, OB03G37070, OB09G23560, OB10G10920, OB05G27180, EPlOBRG00000002103, OB01G53830, OB06G32480, OB07G14310, OB12G11730, OB03G42630, OB08G25140, OB10G24870, OB05G21050, OB08G26020, OB04G17330, OB01G21560, OB04G25790, OB05G34590, OB09G18530, OB03G46390, OB12G25360, OB10G25870, OB01G18380,
EPlOBRG00000000555, OB03G33170, OB10G20490, OB02G19300, OB04G36600, OB07G22340, OB0047G10100, OB03G15790, OB05G25240, OB01G45460, OB04G16130, OB06G13270, OB01G13260, OB01G37620, OB04G18510, OB02G21420, OB12G11230, EPlOBRG00000001674, OB04G10140, OB07G12300, OB02G22420, OB05G13310, OB03G20360, LSM1, OB01G33880,
OB06G32440, OB09G15930, EPlOBRG00000000953, OB09G21350, OB04G13110, OB01G20580, OB01G14620, OB02G27430, OB03G16830, OB06G11200, OB04G27320, OB07G16050, OB03G19480, OB01G21630, OB03G26490, OB02G31930, OB03G46640, OB01G27500, OB04G13200, OB07G29310, OB03G10950, OB03G29930, OB08G13370, OB05G19530, OB03G43630,
OB12G11960, OB05G33710, OB08G23570, OB01G29160, EPlOBRG00000001790, OB12G17970, OB10G17230, OB07G21190, OB06G29720, OB11G21170, OB10G19060, EPlOBRG00000002054, OB11G21920, OB04G22330, OB10G22450, OB11G14290, OB02G43650, OB09G22590, OB01G16630, OB02G15770, OB08G25490, OB04G29020, OB01G50570, OB11G18870, OB09G15000,
OB03G44760, OB04G19740, OB02G35210, OB02G26900, OB06G19190, OB03G48180, OB02G18770, OB06G29960, OB05G26920, OB06G14680, OB02G33380, OB01G40430, OB05G28440, OB06G19740, OB05G22770, OB09G11630, OB01G55000, OB03G34710, OB06G19410, OB10G26800, OB07G18440, EPlOBRG00000000298, OB03G16840, OB05G11720, OB10G14550,
OB10G10790, OB01G16100, OB02G44850, OB01G26990, OB11G28180, OB03G28750, OB08G30520, OB04G18230, OB08G17390, OB07G19220, OB07G22830, OB12G13920, OB04G32860, OB05G11160, OB02G27130, OB03G12320, OB01G20250, OB04G37950, OB12G14920, OB09G22660, OB02G14980, OB07G18940, OB11G14800, OB08G13610, OB07G21200,
OB04G10080, OB11G27470, OB06G32850, OB12G10790, EPlOBRG00000001595, OB07G10900, OB01G26980, OB03G32000, OB09G11960, OB12G17510, OB03G24030, OB03G21330, OB09G16350, OB02G15250, OB09G22050, OB01G12710, OB02G21460, EPlOBRG00000000946, EPlOBRG00000000428, OB03G32970, OB08G23310, OB01G32760, OB02G26700, OB03G15590, OB08G20490,
OB07G10440, OB12G14120, OB02G17620, OB03G30620, OB12G23230, OB06G15350, OB11G15590, OB05G30160, OB02G23020, OB06G22650, OB03G30420, OB06G19830, OB01G22510, OB01G34050, OB12G10600, OB07G12130, OB02G33530, OB01G30410, OB12G18890, OB0092G10040, OB01G19830, OB04G31750, OB11G16070, OB02G30490, OB09G24450,
OB01G35540, OB03G27000, OB01G29590, OB04G32100, OB04G34530, OB03G48460, OB11G23510, OB06G10680, OB08G28990, OB01G38150, EPlOBRG00000001472, OB05G22600, OB09G12800, OB08G30980, OB05G18760, OB10G15140, OB03G46590, OB10G24250, OB01G12510, OB03G39710, OB05G20630, OB09G17790, OB07G24470, OB03G32290, EPlOBRG00000001787
